Riboflavin biosynthesis in Arenimonas metalli CF5-1

Class: Cofactor biosynthesis. Proteins placed by automatic annotation (unreviewed entries).

Sub-pathway: 2-hydroxy-3-oxobutyl phosphate from D-ribulose 5-phosphate
Step 1 of 1: 3,4-dihydroxy-2-butanone-4-phosphate synthase (EC 4.1.99.12). Genes: ribB (N787_08955, A0A091BSE2)
  D-ribulose 5-phosphate = (2S)-2-hydroxy-3-oxobutyl phosphate + formate + H(+) [RHEA:18457]

Sub-pathway: 5-amino-6-(D-ribitylamino)uracil from GTP
Step 2 of 4: diaminohydroxyphosphoribosylaminopyrimidine deaminase (EC 3.5.4.26); 5-amino-6-(5-phosphoribosylamino)uracil reductase (EC 1.1.1.193). Genes: N787_08945 (A0A091B3Q6)
  2,5-diamino-6-hydroxy-4-(5-phosphoribosylamino)-pyrimidine + H2O + H(+) = 5-amino-6-(5-phospho-D-ribosylamino)uracil + NH4(+) [RHEA:21868]
  5-amino-6-(5-phospho-D-ribitylamino)uracil + NADP(+) = 5-amino-6-(5-phospho-D-ribosylamino)uracil + NADPH + H(+) [RHEA:17845]

Sub-pathway: riboflavin from 2-hydroxy-3-oxobutyl phosphate and 5-amino-6-(D-ribitylamino)uracil
Step 1 of 2: 6,7-dimethyl-8-ribityllumazine synthase (EC 2.5.1.78). Genes: ribH (N787_08970, A0A091B3R0)
  (2S)-2-hydroxy-3-oxobutyl phosphate + 5-amino-6-(D-ribitylamino)uracil = 6,7-dimethyl-8-(1-D-ribityl)lumazine + phosphate + 2 H2O + H(+) [RHEA:26152]
